Efhd2
Organism: Rattus norvegicus (translated from human by orthology)
Identifier: Q4FZY0
Protein name: EF-hand domain-containing protein D2

Regulation collected from pathway and interaction resources:
- Cdk5 (Cyclin-dependent kinase 5) acts on Efhd2 [PhosphoSite, REACH, Sparser; PMID 24917152, 29695643]
- Signalling regulators without a cited paper, each acts on Efhd2: Cdk1, Cdk2 [HPRD, PhosphoSite, iPTMnet, phosphoELM]
- E2f4 regulates transcription of Efhd2 [ARACNe-GTEx, HOCOMOCO, HTRIdb, JASPAR, PAZAR, DoRothEA confidence B; PMID 17531812, 21247883]
- A0A0G2JSI8 regulates transcription of Efhd2 [HTRIdb; PMID 20610535]
- A6JNT8 regulates transcription of Efhd2 [PAZAR; PMID 19505939]
- Phosphorylation at Ser73 by Cdk5 [PhosphoSite, REACH, Sparser; PMID 24917152, 29695643]; Cdk1 [HPRD, PhosphoSite, phosphoELM]; Cdk2 [HPRD, PhosphoSite, phosphoELM]